A KEGG organism pathway
Organism: Cellulosimicrobium sp. TH-20 (Prokaryotes > Bacteria > Actinomycetota > Cellulosimicrobium)
Derived from the reference map by orthology, which does not show that the pathway is active here.

Genes:
B8281_03785: peptidyl-prolyl cis-trans isomerase [K03767; EC 5.2.1.8]

The pathway described above: Viral life cycle - HIV-1 - Cellulosimicrobium sp. TH-20
KEGG pathway cet03250
Class: Genetic Information Processing > Information processing in viruses
